Fatty acid synthesis in Streptococcus salivarius DSM 20560
Subsystem of AGORA2 Streptococcus salivarius DSM 20560, a genome-scale metabolic model of Streptococcus salivarius DSM 20560, version 2.01. It holds 77 reactions and 3 genes.

reaction | equation | compartment | EC | gene rule | PMID
3-oxoacyl-[acyl-carrier-protein] synthase (n-C10:0) | proton + Malonyl-[acyl-carrier protein] + Octanoyl-ACP (n-C8:0ACP) => 3-Oxodecanoyl-[acyl-carrier protein] + acyl carrier protein + Carbon dioxide | cytosol | 2.3.1.41 | BUB10_RS09020 and BUB10_RS08995 | -
3-oxoacyl-[acyl-carrier-protein] reductase (n-C10:0) | 3-Oxodecanoyl-[acyl-carrier protein] + proton + Nicotinamide adenine dinucleotide phosphate - reduced <=> (R)-3-Hydroxydecanoyl-[acyl-carrier protein] + Nicotinamide adenine dinucleotide phosphate | cytosol | 1.1.1.100 | BUB10_RS09015 | -
10-methyl-undecanoyl-ACPmalonyl-[acyl-carrier-protein] C-acyltransferase (decarboxylating) | 10-methyl-undecanoyl-ACP + proton + Malonyl-[acyl-carrier protein] => 12-methyl-3-oxo-tridecanoyl-ACP + acyl carrier protein + Carbon dioxide | cytosol | 2.3.1.41 | BUB10_RS08995 and BUB10_RS09020 | -
12-methyl-3-oxo-tridecanoyl-ACPNADP+ oxidoreductase | 12-methyl-3-oxo-tridecanoyl-ACP + proton + Nicotinamide adenine dinucleotide phosphate - reduced <=> 12-methyl-3-hydroxy-tridecanoyl-ACP + Nicotinamide adenine dinucleotide phosphate | cytosol | 1.1.1.100 | BUB10_RS09015 | -
3-oxoacyl-[acyl-carrier-protein] synthase (n-C12:0) | Decanoyl-ACP (n-C10:0ACP) + proton + Malonyl-[acyl-carrier protein] => 3-Oxododecanoyl-[acyl-carrier protein] + acyl carrier protein + Carbon dioxide | cytosol | 2.3.1.41 | BUB10_RS09020 and BUB10_RS08995 | -
3-oxoacyl-[acyl-carrier-protein] reductase (n-C12:0) | 3-Oxododecanoyl-[acyl-carrier protein] + proton + Nicotinamide adenine dinucleotide phosphate - reduced <=> (R)-3-Hydroxydodecanoyl-[acyl-carrier protein] + Nicotinamide adenine dinucleotide phosphate | cytosol | 1.1.1.100 | BUB10_RS09015 | -
12-methyl-tridecanoyl-ACPmalonyl-[acyl-carrier-protein] C-acyltransferase (decarboxylating) | 12-methyl-tridecanoyl-ACP + proton + Malonyl-[acyl-carrier protein] => 14-methyl-3-oxo-pentadecanoyl-ACP + acyl carrier protein + Carbon dioxide | cytosol | 2.3.1.41 | BUB10_RS09020 and BUB10_RS08995 | -
14-methyl-3-oxo-pentadecanoyl-ACPNADP+ oxidoreductase | 14-methyl-3-oxo-pentadecanoyl-ACP + proton + Nicotinamide adenine dinucleotide phosphate - reduced <=> 14-methyl-3-hydroxy-pentadecanoyl-ACP + Nicotinamide adenine dinucleotide phosphate | cytosol | 1.1.1.100 | BUB10_RS09015 | -
3-oxoacyl-[acyl-carrier-protein] synthase (n-C14:0) | Dodecanoyl-ACP (n-C12:0ACP) + proton + Malonyl-[acyl-carrier protein] => 3-Oxotetradecanoyl-[acyl-carrier protein] + acyl carrier protein + Carbon dioxide | cytosol | 2.3.1.41 | BUB10_RS09020 and BUB10_RS08995 | -
3-oxoacyl-[acyl-carrier-protein] reductase (n-C14:0) | 3-Oxotetradecanoyl-[acyl-carrier protein] + proton + Nicotinamide adenine dinucleotide phosphate - reduced <=> (R)-3-Hydroxytetradecanoyl-[acyl-carrier protein] + Nicotinamide adenine dinucleotide phosphate | cytosol | 1.1.1.100 | BUB10_RS09015 | -
3-oxoacyl-[acyl-carrier-protein] synthase (n-C16:0) | proton + Malonyl-[acyl-carrier protein] + Myristoyl-ACP (n-C14:0ACP) => 3-Oxohexadecanoyl-[acyl-carrier protein] + acyl carrier protein + Carbon dioxide | cytosol | 2.3.1.41 | BUB10_RS09020 and BUB10_RS08995 | -
3-oxoacyl-[acyl-carrier-protein] reductase (n-C16:0) | 3-Oxohexadecanoyl-[acyl-carrier protein] + proton + Nicotinamide adenine dinucleotide phosphate - reduced <=> R-3-hydroxypalmitoyl-[acyl-carrier protein] + Nicotinamide adenine dinucleotide phosphate | cytosol | 1.1.1.100 | BUB10_RS09015 | -
3-oxoacyl-[acyl-carrier-protein] synthase (n-C18:0) | proton + Malonyl-[acyl-carrier protein] + Palmitoyl-ACP (n-C16:0ACP) => 3-Oxooctadecanoyl-[acyl-carrier protein] + acyl carrier protein + Carbon dioxide | cytosol | 2.3.1.41 | BUB10_RS08995 and BUB10_RS09020 | -
3-oxoacyl-[acyl-carrier-protein] reductase (n-C18:0) | 3-Oxooctadecanoyl-[acyl-carrier protein] + proton + Nicotinamide adenine dinucleotide phosphate - reduced <=> (R)-3-Hydroxyoctadecanoyl-[acyl-carrier protein] + Nicotinamide adenine dinucleotide phosphate | cytosol | 1.1.1.100 | BUB10_RS09015 | -
2-methylpropionyl-ACPmalonyl-[acyl-carrier-protein] C-acyltransferase (decarboxylating) | 2-methylpropionyl-ACP,isobutyryl-ACP + proton + Malonyl-[acyl-carrier protein] => 4-methyl-3-oxo-pentanoyl-ACP + acyl carrier protein + Carbon dioxide | cytosol | 2.3.1.41 | BUB10_RS08995 and BUB10_RS09020 | -
4-methyl-3-oxo-pentanoyl-ACPNADP+ oxidoreductase | 4-methyl-3-oxo-pentanoyl-ACP + proton + Nicotinamide adenine dinucleotide phosphate - reduced <=> 4-methyl-3-hydroxy-pentanoyl-ACP + Nicotinamide adenine dinucleotide phosphate | cytosol | 1.1.1.100 | BUB10_RS09015 | -
3-methylbutanoyl-ACPmalonyl-[acyl-carrier-protein] C-acyltransferase (decarboxylating) | 3-methylbutanoyl-ACP,isovaleryl-ACP + proton + Malonyl-[acyl-carrier protein] => 5-methyl-3-oxo-hexanoyl-ACP + acyl carrier protein + Carbon dioxide | cytosol | 2.3.1.41 | BUB10_RS08995 and BUB10_RS09020 | -
5-methyl-3-oxo-hexanoyl-ACPNADP+ oxidoreductase | 5-methyl-3-oxo-hexanoyl-ACP + proton + Nicotinamide adenine dinucleotide phosphate - reduced <=> 5-methyl-3-hydroxy-hexanoyl-ACP + Nicotinamide adenine dinucleotide phosphate | cytosol | 1.1.1.100 | BUB10_RS09015 | -
5-methyl-3-hydroxy-hexanoyl-ACP hydro-lyase | 5-methyl-3-hydroxy-hexanoyl-ACP => 5-methyl-trans-hex-2-enoyl-ACP + Water | cytosol | 4.2.1.59 | - | -
5-methyl-trans-hex-2-enoyl-ACPNAD+ oxidoreductase (A-specific) | 5-methyl-trans-hex-2-enoyl-ACP + proton + Nicotinamide adenine dinucleotide - reduced => 5-methyl-hexanoyl-ACP + Nicotinamide adenine dinucleotide | cytosol | 1.3.1.9 | - | -
5-methyl-hexanoyl-ACPmalonyl-[acyl-carrier-protein] C-acyltransferase (decarboxylating) | 5-methyl-hexanoyl-ACP + proton + Malonyl-[acyl-carrier protein] => 7-methyl-3-oxo-octanoyl-ACP + acyl carrier protein + Carbon dioxide | cytosol | 2.3.1.41 | BUB10_RS09020 and BUB10_RS08995 | -
7-methyl-3-oxo-octanoyl-ACPNADP+ oxidoreductase | 7-methyl-3-oxo-octanoyl-ACP + proton + Nicotinamide adenine dinucleotide phosphate - reduced <=> 7-methyl-3-hydroxy-octanoyl-ACP + Nicotinamide adenine dinucleotide phosphate | cytosol | 1.1.1.100 | BUB10_RS09015 | -
7-methyl-3-hydroxy-octanoyl-ACP hydro-lyase | 7-methyl-3-hydroxy-octanoyl-ACP => 7-methyl-trans-oct-2-enoyl-ACP + Water | cytosol | 4.2.1.59 | - | -
7-methyl-trans-oct-2-enoyl-ACPNAD+ oxidoreductase (A-specific) | 7-methyl-trans-oct-2-enoyl-ACP + proton + Nicotinamide adenine dinucleotide - reduced => 7-methyl-octanoyl-ACP + Nicotinamide adenine dinucleotide | cytosol | 1.3.1.9 | - | -
7-methyl-octanoyl-ACPmalonyl-[acyl-carrier-protein] C-acyltransferase (decarboxylating) | 7-methyl-octanoyl-ACP + proton + Malonyl-[acyl-carrier protein] => 9-methyl-3-oxo-decanoyl-ACP + acyl carrier protein + Carbon dioxide | cytosol | 2.3.1.41 | BUB10_RS08995 and BUB10_RS09020 | -
9-methyl-3-oxo-decanoyl-ACPNADP+ oxidoreductase | 9-methyl-3-oxo-decanoyl-ACP + proton + Nicotinamide adenine dinucleotide phosphate - reduced <=> 9-methyl-3-hydroxy-decanoyl-ACP + Nicotinamide adenine dinucleotide phosphate | cytosol | 1.1.1.100 | BUB10_RS09015 | -
9-methyl-3-hydroxy-decanoyl-ACP hydro-lyase | 9-methyl-3-hydroxy-decanoyl-ACP => 9-methyl-trans-dec-2-enoyl-ACP + Water | cytosol | 4.2.1.59 | - | -
9-methyl-trans-dec-2-enoyl-ACPNAD+ oxidoreductase (A-specific) | 9-methyl-trans-dec-2-enoyl-ACP + proton + Nicotinamide adenine dinucleotide - reduced => 9-methyl-decanoyl-ACP + Nicotinamide adenine dinucleotide | cytosol | 1.3.1.9 | - | -
9-methyl-decanoyl-ACPmalonyl-[acyl-carrier-protein] C-acyltransferase (decarboxylating) | 9-methyl-decanoyl-ACP + proton + Malonyl-[acyl-carrier protein] => 11-methyl-3-oxo-dodecanoyl-ACP + acyl carrier protein + Carbon dioxide | cytosol | 2.3.1.41 | BUB10_RS08995 and BUB10_RS09020 | -
11-methyl-3-oxo-dodecanoyl-ACPNADP+ oxidoreductase | 11-methyl-3-oxo-dodecanoyl-ACP + proton + Nicotinamide adenine dinucleotide phosphate - reduced <=> 11-methyl-3-hydroxy-dodecanoyl-ACP + Nicotinamide adenine dinucleotide phosphate | cytosol | 1.1.1.100 | BUB10_RS09015 | -
11-methyl-3-hydroxy-dodecanoyl-ACP hydro-lyase | 11-methyl-3-hydroxy-dodecanoyl-ACP => 11-methyl-trans-dodec-2-enoyl-ACP + Water | cytosol | 4.2.1.59 | - | -
11-methyl-trans-dodec-2-enoyl-ACPNAD+ oxidoreductase (A-specific) | 11-methyl-trans-dodec-2-enoyl-ACP + proton + Nicotinamide adenine dinucleotide - reduced => 11-methyl-dodecanoyl-ACP + Nicotinamide adenine dinucleotide | cytosol | 1.3.1.9 | - | -
11-methyl-dodecanoyl-ACPmalonyl-[acyl-carrier-protein] C-acyltransferase (decarboxylating) | 11-methyl-dodecanoyl-ACP + proton + Malonyl-[acyl-carrier protein] => 13-methyl-3-oxo-tetra-decanoyl-ACP + acyl carrier protein + Carbon dioxide | cytosol | 2.3.1.41 | BUB10_RS09020 and BUB10_RS08995 | -
13-methyl-3-oxo-tetra-decanoyl-ACPNADP+ oxidoreductase | 13-methyl-3-oxo-tetra-decanoyl-ACP + proton + Nicotinamide adenine dinucleotide phosphate - reduced <=> 13-methyl-3-hydroxy-tetra-decanoyl-ACP + Nicotinamide adenine dinucleotide phosphate | cytosol | 1.1.1.100 | BUB10_RS09015 | -
13-methyl-3-hydroxy-tetra-decanoyl-ACP hydro-lyase | 13-methyl-3-hydroxy-tetra-decanoyl-ACP => 13-methyl-trans-tetra-dec-2-enoyl-ACP + Water | cytosol | 4.2.1.59 | - | -
13-methyl-trans-tetra-dec-2-enoyl-ACPNAD+ oxidoreductase (A-specific) | 13-methyl-trans-tetra-dec-2-enoyl-ACP + proton + Nicotinamide adenine dinucleotide - reduced => 13-methyl-tetra-decanoyl-ACP + Nicotinamide adenine dinucleotide | cytosol | 1.3.1.9 | - | -
13-methyl-tetra-decanoyl-ACPmalonyl-[acyl-carrier-protein] C-acyltransferase (decarboxylating) | 13-methyl-tetra-decanoyl-ACP + proton + Malonyl-[acyl-carrier protein] => 15-methyl-3-oxo-hexa-decanoyl-ACP + acyl carrier protein + Carbon dioxide | cytosol | 2.3.1.41 | BUB10_RS08995 and BUB10_RS09020 | -
15-methyl-3-oxo-hexa-decanoyl-ACPNADP+ oxidoreductase | 15-methyl-3-oxo-hexa-decanoyl-ACP + proton + Nicotinamide adenine dinucleotide phosphate - reduced <=> 15-methyl-3-hydroxy-hexa-decanoyl-ACP + Nicotinamide adenine dinucleotide phosphate | cytosol | 1.1.1.100 | BUB10_RS09015 | -
15-methyl-3-hydroxy-hexa-decanoyl-ACP hydro-lyase | 15-methyl-3-hydroxy-hexa-decanoyl-ACP => 15-methyl-trans-hexa-dec-2-enoyl-ACP + Water | cytosol | 4.2.1.59 | - | -
15-methyl-trans-hexa-dec-2-enoyl-ACPNAD+ oxidoreductase (A-specific) | 15-methyl-trans-hexa-dec-2-enoyl-ACP + proton + Nicotinamide adenine dinucleotide - reduced => 15-methyl-hexa-decanoyl-ACP + Nicotinamide adenine dinucleotide | cytosol | 1.3.1.9 | - | -
4-methyl-3-oxo-hexanoyl-ACPmalonyl-[acyl-carrier-protein] C-acyltransferase (decarboxylating) | 2-methylbutanoyl-ACP,2-methylbutyryl-ACP + proton + Malonyl-[acyl-carrier protein] => 4-methyl-3-oxo-hexanoyl-ACP + acyl carrier protein + Carbon dioxide | cytosol | 2.3.1.41 | BUB10_RS09020 and BUB10_RS08995 | -
4-methyl-3-oxo-hexanoyl-ACPNADP+ oxidoreductase | 4-methyl-3-oxo-hexanoyl-ACP + proton + Nicotinamide adenine dinucleotide phosphate - reduced <=> 4-methyl-3-hydroxy-hexanoyl-ACP + Nicotinamide adenine dinucleotide phosphate | cytosol | 1.1.1.100 | BUB10_RS09015 | -
4-methyl-3-hydroxy-hexanoyl-ACP hydro-lyase | 4-methyl-3-hydroxy-hexanoyl-ACP => 4-methyl-trans-hex-2-enoyl-ACP + Water | cytosol | 4.2.1.59 | - | -
4-methyl-trans-hex-2-enoyl-ACPNAD+ oxidoreductase (A-specific) | 4-methyl-trans-hex-2-enoyl-ACP + proton + Nicotinamide adenine dinucleotide - reduced => 4-methyl-hexanoyl-ACP + Nicotinamide adenine dinucleotide | cytosol | 1.3.1.9 | - | -
4-methyl-hexanoyl-ACPmalonyl-[acyl-carrier-protein] C-acyltransferase (decarboxylating) | 4-methyl-hexanoyl-ACP + proton + Malonyl-[acyl-carrier protein] => 6-methyl-3-oxo-octanoyl-ACP + acyl carrier protein + Carbon dioxide | cytosol | 2.3.1.41 | BUB10_RS09020 and BUB10_RS08995 | -
6-methyl-3-oxo-octanoyl-ACPNADP+ oxidoreductase | 6-methyl-3-oxo-octanoyl-ACP + proton + Nicotinamide adenine dinucleotide phosphate - reduced <=> 6-methyl-3-hydroxy-octanoyl-ACP + Nicotinamide adenine dinucleotide phosphate | cytosol | 1.1.1.100 | BUB10_RS09015 | -
6-methyl-3-hydroxy-octanoyl-ACP hydro-lyase | 6-methyl-3-hydroxy-octanoyl-ACP => 6-methyl-trans-oct-2-enoyl-ACP + Water | cytosol | 4.2.1.59 | - | -
6-methyl-trans-oct-2-enoyl-ACPNAD+ oxidoreductase (A-specific) | 6-methyl-trans-oct-2-enoyl-ACP + proton + Nicotinamide adenine dinucleotide - reduced => 6-methyl-octanoyl-ACP + Nicotinamide adenine dinucleotide | cytosol | 1.3.1.9 | - | -
6-methyl-octanoyl-ACPmalonyl-[acyl-carrier-protein] C-acyltransferase (decarboxylating) | 6-methyl-octanoyl-ACP + proton + Malonyl-[acyl-carrier protein] => 8-methyl-3-oxo-decanoyl-ACP + acyl carrier protein + Carbon dioxide | cytosol | 2.3.1.41 | BUB10_RS08995 and BUB10_RS09020 | -
8-methyl-3-oxo-decanoyl-ACPNADP+ oxidoreductase | 8-methyl-3-oxo-decanoyl-ACP + proton + Nicotinamide adenine dinucleotide phosphate - reduced <=> 8-methyl-3-hydroxy-decanoyl-ACP + Nicotinamide adenine dinucleotide phosphate | cytosol | 1.1.1.100 | BUB10_RS09015 | -
8-methyl-3-hydroxy-decanoyl-ACP hydro-lyase | 8-methyl-3-hydroxy-decanoyl-ACP => 8-methyl-trans-dec-2-enoyl-ACP + Water | cytosol | 4.2.1.59 | - | -
8-methyl-trans-dec-2-enoyl-ACPNAD+ oxidoreductase (A-specific) | 8-methyl-trans-dec-2-enoyl-ACP + proton + Nicotinamide adenine dinucleotide - reduced => 8-methyl-decanoyl-ACP + Nicotinamide adenine dinucleotide | cytosol | 1.3.1.9 | - | -
8-methyl-decanoyl-ACPmalonyl-[acyl-carrier-protein] C-acyltransferase (decarboxylating) | 8-methyl-decanoyl-ACP + proton + Malonyl-[acyl-carrier protein] => 10-methyl-3-oxo-dodecanoyl-ACP + acyl carrier protein + Carbon dioxide | cytosol | 2.3.1.41 | BUB10_RS08995 and BUB10_RS09020 | -
10-methyl-3-oxo-dodecanoyl-ACPNADP+ oxidoreductase | 10-methyl-3-oxo-dodecanoyl-ACP + proton + Nicotinamide adenine dinucleotide phosphate - reduced <=> 10-methyl-3-hydroxy-dodecanoyl-ACP + Nicotinamide adenine dinucleotide phosphate | cytosol | 1.1.1.100 | BUB10_RS09015 | -
10-methyl-3-hydroxy-dodecanoyl-ACP hydro-lyase | 10-methyl-3-hydroxy-dodecanoyl-ACP => 10-methyl-trans-dodec-2-enoyl-ACP + Water | cytosol | 4.2.1.59 | - | -
10-methyl-trans-dodec-2-enoyl-ACPNAD+ oxidoreductase (A-specific) | 10-methyl-trans-dodec-2-enoyl-ACP + proton + Nicotinamide adenine dinucleotide - reduced => 10-methyl-dodecanoyl-ACP + Nicotinamide adenine dinucleotide | cytosol | 1.3.1.9 | - | -
10-methyl-dodecanoyl-ACPmalonyl-[acyl-carrier-protein] C-acyltransferase (decarboxylating) | 10-methyl-dodecanoyl-ACP + proton + Malonyl-[acyl-carrier protein] => 12-methyl-3-oxo-tetra-decanoyl-ACP + acyl carrier protein + Carbon dioxide | cytosol | 2.3.1.41 | BUB10_RS09020 and BUB10_RS08995 | -
12-methyl-3-oxo-tetra-decanoyl-ACPNADP+ oxidoreductase | 12-methyl-3-oxo-tetra-decanoyl-ACP + proton + Nicotinamide adenine dinucleotide phosphate - reduced <=> 12-methyl-3-hydroxy-tetra-decanoyl-ACP + Nicotinamide adenine dinucleotide phosphate | cytosol | 1.1.1.100 | BUB10_RS09015 | -
12-methyl-3-hydroxy-tetra-decanoyl-ACP hydro-lyase | 12-methyl-3-hydroxy-tetra-decanoyl-ACP => 12-methyl-trans-tetra-dec-2-enoyl-ACP + Water | cytosol | 4.2.1.59 | - | -
12-methyl-trans-tetra-dec-2-enoyl-ACPNAD+ oxidoreductase (A-specific) | 12-methyl-trans-tetra-dec-2-enoyl-ACP + proton + Nicotinamide adenine dinucleotide - reduced => 12-methyl-tetra-decanoyl-ACP + Nicotinamide adenine dinucleotide | cytosol | 1.3.1.9 | - | -
12-methyl-tetra-decanoyl-ACPmalonyl-[acyl-carrier-protein] C-acyltransferase (decarboxylating) | 12-methyl-tetra-decanoyl-ACP + proton + Malonyl-[acyl-carrier protein] => 14-methyl-3-oxo-hexa-decanoyl-ACP + acyl carrier protein + Carbon dioxide | cytosol | 2.3.1.41 | BUB10_RS08995 and BUB10_RS09020 | -
14-methyl-3-oxo-hexa-decanoyl-ACPNADP+ oxidoreductase | 14-methyl-3-oxo-hexa-decanoyl-ACP + proton + Nicotinamide adenine dinucleotide phosphate - reduced <=> 14-methyl-3-hydroxy-hexa-decanoyl-ACP + Nicotinamide adenine dinucleotide phosphate | cytosol | 1.1.1.100 | BUB10_RS09015 | -
14-methyl-3-hydroxy-hexa-decanoyl-ACP hydro-lyase | 14-methyl-3-hydroxy-hexa-decanoyl-ACP => 14-methyl-trans-hexa-dec-2-enoyl-ACP + Water | cytosol | 4.2.1.59 | - | -
14-methyl-trans-hexa-dec-2-enoyl-ACPNAD+ oxidoreductase (A-specific) | 14-methyl-trans-hexa-dec-2-enoyl-ACP + proton + Nicotinamide adenine dinucleotide - reduced => 14-methyl-hexa-decanoyl-ACP + Nicotinamide adenine dinucleotide | cytosol | 1.3.1.9 | - | -
4-methyl-pentanoyl-ACPmalonyl-[acyl-carrier-protein] C-acyltransferase (decarboxylating) | 4-methyl-pentanoyl-ACP + proton + Malonyl-[acyl-carrier protein] => 6-methyl-3-oxo-heptanoyl-ACP + acyl carrier protein + Carbon dioxide | cytosol | 2.3.1.41 | BUB10_RS08995 and BUB10_RS09020 | -
6-methyl-3-oxo-heptanoyl-ACPNADP+ oxidoreductase | 6-methyl-3-oxo-heptanoyl-ACP + proton + Nicotinamide adenine dinucleotide phosphate - reduced <=> 6-methyl-3-hydroxy-heptanoyl-ACP + Nicotinamide adenine dinucleotide phosphate | cytosol | 1.1.1.100 | BUB10_RS09015 | -
3-oxoacyl-[acyl-carrier-protein] synthase (n-C6:0) | Butyryl-ACP (n-C4:0ACP) + proton + Malonyl-[acyl-carrier protein] => 3-Oxohexanoyl-[acyl-carrier protein] + acyl carrier protein + Carbon dioxide | cytosol | 2.3.1.41 | BUB10_RS08995 and BUB10_RS09020 | -
3-oxoacyl-[acyl-carrier-protein] reductase (n-C6:0) | 3-Oxohexanoyl-[acyl-carrier protein] + proton + Nicotinamide adenine dinucleotide phosphate - reduced <=> (R)-3-Hydroxyhexanoyl-[acyl-carrier protein] + Nicotinamide adenine dinucleotide phosphate | cytosol | 1.1.1.100 | BUB10_RS09015 | -
6-methyl-heptanoyl-ACPmalonyl-[acyl-carrier-protein] C-acyltransferase (decarboxylating) | 6-methyl-heptanoyl-ACP + proton + Malonyl-[acyl-carrier protein] => 8-methyl-3-oxo-nonanoyl-ACP + acyl carrier protein + Carbon dioxide | cytosol | 2.3.1.41 | BUB10_RS08995 and BUB10_RS09020 | -
8-methyl-3-oxo-nonanoyl-ACPNADP+ oxidoreductase | 8-methyl-3-oxo-nonanoyl-ACP + proton + Nicotinamide adenine dinucleotide phosphate - reduced <=> 8-methyl-3-hydroxy-nonanoyl-ACP + Nicotinamide adenine dinucleotide phosphate | cytosol | 1.1.1.100 | BUB10_RS09015 | -
3-oxoacyl-[acyl-carrier-protein] synthase (n-C8:0) | proton + Hexanoyl-ACP (n-C6:0ACP) + Malonyl-[acyl-carrier protein] => 3-Oxooctanoyl-[acyl-carrier protein] + acyl carrier protein + Carbon dioxide | cytosol | 2.3.1.41 | BUB10_RS09020 and BUB10_RS08995 | -
3-oxoacyl-[acyl-carrier-protein] reductase (n-C8:0) | 3-Oxooctanoyl-[acyl-carrier protein] + proton + Nicotinamide adenine dinucleotide phosphate - reduced <=> (R)-3-Hydroxyoctanoyl-[acyl-carrier protein] + Nicotinamide adenine dinucleotide phosphate | cytosol | 1.1.1.100 | BUB10_RS09015 | -
8-methyl-nonanoyl-ACPmalonyl-[acyl-carrier-protein] C-acyltransferase (decarboxylating) | 8-methyl-nonanoyl-ACP + proton + Malonyl-[acyl-carrier protein] => 10-methyl-3-oxo-undecanoyl-ACP + acyl carrier protein + Carbon dioxide | cytosol | 2.3.1.41 | BUB10_RS09020 and BUB10_RS08995 | -
10-methyl-3-oxo-undecanoyl-ACPNADP+ oxidoreductase | 10-methyl-3-oxo-undecanoyl-ACP + proton + Nicotinamide adenine dinucleotide phosphate - reduced <=> 10-methyl-3-hydroxy-undecanoyl-ACP + Nicotinamide adenine dinucleotide phosphate | cytosol | 1.1.1.100 | BUB10_RS09015 | -
beta-ketoacyl-ACP synthase | Acetyl-ACP + proton + Malonyl-[acyl-carrier protein] => acyl carrier protein + Acetoacetyl-ACP + Carbon dioxide | cytosol | 2.3.1.41 | BUB10_RS08995 and BUB10_RS09020 | -
3-oxoacyl-[acyl-carrier-protein] reductase (n-C4:0) | Acetoacetyl-ACP + proton + Nicotinamide adenine dinucleotide phosphate - reduced <=> (3R)-3-Hydroxyacyl-[acyl-carrier protein] + Nicotinamide adenine dinucleotide phosphate | cytosol | 1.1.1.100 | BUB10_RS09015 | -
Fatty acid biosynthesis (n-C18:0) | Acetoacetyl-ACP + 23 proton + 7 Malonyl-[acyl-carrier protein] + 16 Nicotinamide adenine dinucleotide phosphate - reduced => 7 acyl carrier protein + 7 Carbon dioxide + 8 Water + 16 Nicotinamide adenine dinucleotide phosphate + Octadecanoyl-ACP (n-C18:0ACP) | cytosol | - | - | -

Genes: BUB10_RS09015, BUB10_RS09020, BUB10_RS08995